# Protein biosynthesis > organelle machinery > plastidial ribosome > plastidial ribosome-associated proteins > ribosome biogenesis factor (PAC)

Organism: Daucus carota
Source: MapMan bin assignment (PLAZA 5.0)

Genes assigned to this bin (1):
- DCAR_002754

Identifier: 17.7.2.3.2
Parent bin: Protein biosynthesis > organelle machinery > plastidial ribosome > plastidial ribosome-associated proteins
